Organism: Thraustotheca clavata. Proteins placed by automatic annotation (unreviewed entries).

Sub-pathway: (R)-pantoate from 3-methyl-2-oxobutanoate
Step 1 of 2: 3-methyl-2-oxobutanoate hydroxymethyltransferase (EC 2.1.2.11). Genes: THRCLA_22282 (A0A1V9Z720)
  (6R)-5,10-methylene-5,6,7,8-tetrahydrofolate + 3-methyl-2-oxobutanoate + H2O = 2-dehydropantoate + (6S)-5,6,7,8-tetrahydrofolate [RHEA:11824]

Sub-pathway: (R)-pantothenate from (R)-pantoate and beta-alanine
Step 1 of 1: pantoate--beta-alanine ligase (AMP-forming) (EC 6.3.2.1). Genes: THRCLA_02083 (A0A1W0A6E2)
  (R)-pantoate + beta-alanine + ATP = (R)-pantothenate + AMP + diphosphate + H(+) [RHEA:10912]

Pathway: (R)-pantothenate biosynthesis (cofactor biosynthesis) in Thraustotheca clavata.
